Seita.9G510100 targets
Setaria italica, PlantRegMap

Method: promoter motif matches that lie in conserved elements or pass the FunTFBS conservation filter

Targets with a functional binding site (FunTFBS) (5):
Seita.9G092000 Seita.1G360000 Seita.2G249400 Seita.2G249300 Seita.4G151800

Targets with a motif in a conserved element (47):
Seita.7G217300, Seita.3G004200, Seita.8G007700, Seita.9G041600, Seita.9G009500, Seita.7G233900, Seita.3G345800, Seita.5G299900, Seita.2G321300, Seita.8G160100, Seita.5G437600, Seita.6G204200, Seita.4G051100, Seita.7G220500, Seita.3G160800, Seita.2G252000, Seita.2G196300, Seita.7G209500, Seita.7G123400, Seita.3G128900, Seita.5G049400, Seita.2G235900, Seita.2G414300, Seita.2G294900, Seita.9G165300,
Seita.9G073700, Seita.9G503100, Seita.9G058900, Seita.3G004300, Seita.4G187300, Seita.1G103600, Seita.2G388200, Seita.6G075500, Seita.1G287000, Seita.1G257300, Seita.2G343200, Seita.5G095700, Seita.9G026200, Seita.3G155000, Seita.3G393100, Seita.1G199600, Seita.7G085400, Seita.2G248300, Seita.3G242900, Seita.9G056700, Seita.7G147600, Seita.5G395900
